Organism: Tarenaya hassleriana
Source: PlantRegMap
Method: promoter scan with the factor's binding motif, no further support

Genes with the motif in their promoter (284):
LOC104798437, LOC104798440, LOC104798447, LOC104798486, LOC104798888, LOC104799296, LOC104799531, LOC104799640, LOC104799782, LOC104799787, LOC104799863, LOC104799932, LOC104800157, LOC104800175, LOC104800302, LOC104800343, LOC104800346, LOC104800396, LOC104800397, LOC104800508, LOC104800534, LOC104800574, LOC104800588, LOC104800618, LOC104800829,
LOC104800835, LOC104800964, LOC104800974, LOC104800980, LOC104801066, LOC104801105, LOC104801121, LOC104801371, LOC104801379, LOC104801388, LOC104801432, LOC104801497, LOC104801618, LOC104801911, LOC104801913, LOC104802019, LOC104802025, LOC104802112, LOC104802113, LOC104802193, LOC104802291, LOC104802308, LOC104802466, LOC104802550, LOC104802868,
LOC104802964, LOC104803029, LOC104803053, LOC104803118, LOC104803119, LOC104803202, LOC104803267, LOC104803618, LOC104803682, LOC104803896, LOC104803967, LOC104804056, LOC104804180, LOC104804283, LOC104804325, LOC104804388, LOC104804402, LOC104804403, LOC104804431, LOC104804484, LOC104804534, LOC104804559, LOC104804597, LOC104804607, LOC104804626,
LOC104804647, LOC104804737, LOC104804761, LOC104804876, LOC104805041, LOC104805044, LOC104805103, LOC104805239, LOC104805272, LOC104805503, LOC104805619, LOC104805832, LOC104805899, LOC104805968, LOC104806090, LOC104806286, LOC104806345, LOC104806374, LOC104806663, LOC104806708, LOC104806830, LOC104806904, LOC104806933, LOC104807268, LOC104807283,
LOC104807296, LOC104807406, LOC104807557, LOC104807718, LOC104807888, LOC104808022, LOC104808041, LOC104808126, LOC104808201, LOC104808295, LOC104808361, LOC104808365, LOC104808394, LOC104808465, LOC104808612, LOC104808775, LOC104808778, LOC104808903, LOC104809174, LOC104809202, LOC104809329, LOC104809335, LOC104809336, LOC104809506, LOC104809878,
LOC104810012, LOC104810053, LOC104810107, LOC104810210, LOC104810219, LOC104810334, LOC104810436, LOC104810515, LOC104810526, LOC104810542, LOC104810771, LOC104810783, LOC104810861, LOC104810880, LOC104810915, LOC104811009, LOC104811130, LOC104811259, LOC104811475, LOC104811618, LOC104811804, LOC104811805, LOC104811930, LOC104812014, LOC104812073,
LOC104812281, LOC104812483, LOC104812543, LOC104812559, LOC104812560, LOC104812564, LOC104812780, LOC104812854, LOC104812858, LOC104812904, LOC104813004, LOC104813132, LOC104813502, LOC104813922, LOC104814005, LOC104814016, LOC104814022, LOC104814288, LOC104814295, LOC104814346, LOC104814400, LOC104814439, LOC104814440, LOC104814604, LOC104814670,
LOC104814671, LOC104814815, LOC104814928, LOC104815027, LOC104815218, LOC104815276, LOC104815395, LOC104815398, LOC104815432, LOC104815485, LOC104815569, LOC104815616, LOC104815826, LOC104815863, LOC104815866, LOC104815933, LOC104815992, LOC104816064, LOC104816146, LOC104816231, LOC104816263, LOC104816825, LOC104816913, LOC104816997, LOC104816998,
LOC104817147, LOC104817180, LOC104817274, LOC104817292, LOC104817386, LOC104817406, LOC104817457, LOC104817458, LOC104817465, LOC104817538, LOC104817546, LOC104817548, LOC104817839, LOC104817902, LOC104818034, LOC104818085, LOC104818177, LOC104818193, LOC104818348, LOC104818626, LOC104818819, LOC104818826, LOC104818831, LOC104818890, LOC104819213,
LOC104819330, LOC104819422, LOC104819984, LOC104820131, LOC104820557, LOC104820666, LOC104820859, LOC104821354, LOC104821355, LOC104821625, LOC104821661, LOC104821684, LOC104822046, LOC104822132, LOC104822367, LOC104822433, LOC104822621, LOC104822623, LOC104822781, LOC104822976, LOC104822997, LOC104823078, LOC104823151, LOC104823167, LOC104823424,
LOC104823631, LOC104823689, LOC104823703, LOC104823764, LOC104823950, LOC104824093, LOC104824145, LOC104824166, LOC104824180, LOC104824241, LOC104824392, LOC104824404, LOC104824479, LOC104824513, LOC104824622, LOC104824715, LOC104824761, LOC104825010, LOC104825541, LOC104825627, LOC104826008, LOC104826374, LOC104826601, LOC104826780, LOC104827033,
LOC104827145, LOC104827494, LOC104827495, LOC104827634, LOC104827644, TRNAS-AGA, TRNAT-AGU, TRNAV-AAC, TRNAW-CCA

Regulon: LOC104809012 targets
Product: myb family transcription factor EFM
